Pathway: Pyrimidine metabolism - Streptomyces spongiicola
KEGG pathway sspo00240
Organism: Streptomyces spongiicola (Prokaryotes > Bacteria > Actinomycetota > Streptomyces)
The steps and any description are KEGG's general ones. This genome's genes are matched to them by orthology.
Class: Metabolism > Nucleotide metabolism

Pyrimidine deoxyribonucleotide biosynthesis, UDP => dTTP (module M00938, complete in this genome)
1) UDP => dUDP. dUDP + Thioredoxin disulfide + H2O <=> Thioredoxin + UDP (R02018, EC 1.17.4.1). Catalysed by ribonucleoside-diphosphate reductase alpha chain: DDQ41_23140, DDQ41_24450; ribonucleoside-diphosphate reductase beta chain: DDQ41_23135.
2) dUDP <=> dUTP. ATP + dUDP <=> ADP + dUTP (R02331, EC 2.7.4.6). Catalysed by nucleoside-diphosphate kinase: DDQ41_06710, DDQ41_12355.
3) dUTP => dUMP. dUTP + H2O <=> dUMP + Diphosphate (R02100, EC 3.6.1.23). Catalysed by dUTP diphosphatase: DDQ41_24680.
4) dUMP => dTMP. 5,10-Methylenetetrahydrofolate + dUMP + NADPH + H+ <=> Tetrahydrofolate + dTMP + NADP+ (R06613, EC 2.1.1.148). Catalysed by thymidylate synthase (FAD): DDQ41_24160.
5) dTMP => dTDP. ATP + dTMP <=> ADP + dTDP (R02094, EC 2.7.4.9). Catalysed by dTMP kinase: DDQ41_14925, DDQ41_17585.
6) dTDP <=> dTTP. ATP + dTDP <=> ADP + dTTP (R02093, EC 2.7.4.6). Catalysed by nucleoside-diphosphate kinase: DDQ41_06710, DDQ41_12355.

Pyrimidine ribonucleotide biosynthesis, UMP => UDP/UTP,CDP/CTP (module M00052, complete in this genome)
1) UMP <=> UDP. ATP + UMP <=> ADP + UDP (R00158, EC 2.7.4.22). Catalysed by uridylate kinase: DDQ41_23755.
2) UDP <=> UTP. ATP + UDP <=> ADP + UTP (R00156, EC 2.7.4.6). Catalysed by nucleoside-diphosphate kinase: DDQ41_06710, DDQ41_12355.
3) UTP => CTP. ATP + UTP + Ammonia <=> ADP + Orthophosphate + CTP (R00571, EC 6.3.4.2). Catalysed by CTP synthase: DDQ41_05270. Alternatively: ATP + UTP + L-Glutamine + H2O <=> ADP + Orthophosphate + CTP + L-Glutamate (R00573, EC 6.3.4.2). Catalysed by CTP synthase: DDQ41_05270.
4) CTP <=> CDP. ATP + CDP <=> ADP + CTP (R00570, EC 2.7.4.6). Catalysed by nucleoside-diphosphate kinase: DDQ41_06710, DDQ41_12355.

Deoxyribonucleotide biosynthesis, ADP/GDP/CDP/UDP => dATP/dGTP/dCTP/dUTP (module M00053, complete in this genome)
1) ADP => dADP. dADP + Thioredoxin disulfide + H2O <=> Thioredoxin + ADP (R02017, EC 1.17.4.1). Catalysed by ribonucleoside-diphosphate reductase alpha chain: DDQ41_23140, DDQ41_24450; ribonucleoside-diphosphate reductase beta chain: DDQ41_23135.
2) dADP => dATP. ATP + dADP <=> ADP + dATP (R01137, EC 2.7.4.6). Catalysed by nucleoside-diphosphate kinase: DDQ41_06710, DDQ41_12355.
3) New starting compound: GDP => dGDP. dGDP + Thioredoxin disulfide + H2O <=> GDP + Thioredoxin (R02019, EC 1.17.4.1). Catalysed by ribonucleoside-diphosphate reductase alpha chain: DDQ41_23140, DDQ41_24450; ribonucleoside-diphosphate reductase beta chain: DDQ41_23135.
4) dGDP => dGTP. ATP + dGDP <=> ADP + dGTP (R01857, EC 2.7.4.6). Catalysed by nucleoside-diphosphate kinase: DDQ41_06710, DDQ41_12355.
5) New starting compound: CDP => dCDP. dCDP + Thioredoxin disulfide + H2O <=> Thioredoxin + CDP (R02024, EC 1.17.4.1). Catalysed by ribonucleoside-diphosphate reductase alpha chain: DDQ41_23140, DDQ41_24450; ribonucleoside-diphosphate reductase beta chain: DDQ41_23135.
6) dCDP <=> dCTP. ATP + dCDP <=> ADP + dCTP (R02326, EC 2.7.4.6). Catalysed by nucleoside-diphosphate kinase: DDQ41_06710, DDQ41_12355.
7) New starting compound: UDP => dUDP. Reaction R02018 (DDQ41_23140, DDQ41_24450, DDQ41_23135), as in step 1 of module M00938.
8) dUDP <=> dUTP. Reaction R02331 (DDQ41_06710, DDQ41_12355), as in step 2 of module M00938.

De novo pyrimidine biosynthesis, glutamine (+ PRPP) => UMP (module M00051, partly present)
1) L-Glutamine => Carbamoyl phosphate. 2 ATP + L-Glutamine + HCO3- + H2O <=> 2 ADP + Orthophosphate + L-Glutamate + Carbamoyl phosphate (R00575, EC 6.3.5.5). Catalysed by carbamoyl-phosphate synthase large subunit: carB (DDQ41_11470); carbamoyl-phosphate synthase small subunit: DDQ41_11475.
2) Carbamoyl phosphate => N-Carbamoyl-L-aspartate. Carbamoyl phosphate + L-Aspartate <=> Orthophosphate + N-Carbamoyl-L-aspartate (R01397, EC 2.1.3.2). Catalysed by aspartate carbamoyltransferase catalytic subunit: DDQ41_11490.
3) N-Carbamoyl-L-aspartate <=> (S)-Dihydroorotate. (S)-Dihydroorotate + H2O <=> N-Carbamoyl-L-aspartate (R01993, EC 3.5.2.3). Catalysed by dihydroorotase: DDQ41_11485.
4) (S)-Dihydroorotate <=> Orotate. (S)-Dihydroorotate + Quinone <=> Orotate + Hydroquinone (R01868, EC 1.3.5.2). Catalysed by dihydroorotate dehydrogenase: DDQ41_11465.
5) Orotate + 5-Phospho-alpha-D-ribose 1-diphosphate <=> Orotidine 5'-phosphate. Orotidine 5'-phosphate + Diphosphate <=> Orotate + 5-Phospho-alpha-D-ribose 1-diphosphate (R01870, EC 2.4.2.10). Catalysed by orotate phosphoribosyltransferase: DDQ41_17050.
6) Orotidine 5'-phosphate => UMP. Orotidine 5'-phosphate <=> UMP + CO2 (R00965, EC 4.1.1.23). Catalysed by orotidine-5'-phosphate decarboxylase: pyrF (DDQ41_11460).

Pyrimidine degradation, uracil => beta-alanine, thymine => 3-aminoisobutanoate (module M00046, partly present)
1) Uracil <=> 5,6-Dihydrouracil. Reaction R00978 or R00977. No gene is listed for this step.
2) 5,6-Dihydrouracil <=> 3-Ureidopropionate. 5,6-Dihydrouracil + H2O <=> 3-Ureidopropionate (R02269, EC 3.5.2.2). Catalysed by dihydropyrimidinase: hydA (DDQ41_27480).
3) 3-Ureidopropionate => beta-Alanine. 3-Ureidopropionate + H2O <=> beta-Alanine + CO2 + Ammonia (R00905, EC 3.5.1.6). Catalysed by beta-ureidopropionase: DDQ41_27470; beta-ureidopropionase / N-carbamoyl-L-amino-acid hydrolase: DDQ41_08955.
4) New starting compound: Thymine <=> (R)-5,6-Dihydrothymine. Reaction R01415 or R11026. No gene is listed for this step.
5) (R)-5,6-Dihydrothymine <=> (R)-3-Ureidoisobutyrate. (R)-5,6-Dihydrothymine + H2O <=> (R)-3-Ureidoisobutyrate (R03055, EC 3.5.2.2). Catalysed by dihydropyrimidinase: hydA.
6) (R)-3-Ureidoisobutyrate => (R)-3-Amino-2-methylpropanoate. (R)-3-Ureidoisobutyrate + H2O <=> (R)-3-Amino-2-methylpropanoate + CO2 + Ammonia (R04666, EC 3.5.1.6). Catalysed by beta-ureidopropionase: DDQ41_27470; beta-ureidopropionase / N-carbamoyl-L-amino-acid hydrolase: DDQ41_08955.

Further reactions
- 3-Oxopropanoate => 3-Hydroxypropanoate. 3-Hydroxypropanoate + NADP+ <=> 3-Oxopropanoate + NADPH + H+ (R09289, EC 1.1.1.-). Catalysed by 3-hydroxypropanoate dehydrogenase: DDQ41_22335.
- Uracil => UMP. UMP + Diphosphate <=> Uracil + 5-Phospho-alpha-D-ribose 1-diphosphate (R00966, EC 2.4.2.9). Catalysed by uracil phosphoribosyltransferase: DDQ41_15045; pyrimidine operon attenuation protein / uracil phosphoribosyltransferase: DDQ41_11495.
- UMP => Uridine. UMP + H2O <=> Uridine + Orthophosphate (R00963, EC 3.1.3.5). Catalysed by 5'-nucleotidase: DDQ41_14355; 5'-nucleotidase: DDQ41_07765.
- Uridine => UMP. ATP + Uridine <=> ADP + UMP (R00964, EC 2.7.1.48). Catalysed by uridine kinase: DDQ41_21755.
- Uracil <=> Pseudouridine 5'-phosphate. Uracil + D-Ribose 5-phosphate <=> Pseudouridine 5'-phosphate + H2O (R01055, EC 4.2.1.70). Catalysed by pseudouridylate synthase: DDQ41_02455.
- Uridine => UMP. UTP + Uridine <=> UDP + UMP (R00967). Catalysed by uridine kinase: DDQ41_21755.
- Uridine => UMP. GTP + Uridine <=> GDP + UMP (R00968, EC 2.7.1.48). Catalysed by uridine kinase: DDQ41_21755.
- Uridine => UMP. ITP + Uridine <=> IDP + UMP (R00970). Catalysed by uridine kinase: DDQ41_21755.
- Uridine => Uracil. Uridine + H2O <=> Uracil + D-Ribose (R01080, EC 3.2.2.3). Catalysed by inosine/uridine nucleosidase: DDQ41_00675.
- Uridine => UMP. dGTP + Uridine <=> dGDP + UMP (R01880). Catalysed by uridine kinase: DDQ41_21755.
- Uridine => UMP. dTTP + Uridine <=> dTDP + UMP (R02097). Catalysed by uridine kinase: DDQ41_21755.
- Uridine => UMP. dCTP + Uridine <=> dCDP + UMP (R02327). Catalysed by uridine kinase: DDQ41_21755.
- Uridine => UMP. dUTP + Uridine <=> dUDP + UMP (R02332). Catalysed by uridine kinase: DDQ41_21755.
- dUMP => dUDP. ATP + dUMP <=> ADP + dUDP (R02098, EC 2.7.4.9). Catalysed by dTMP kinase: DDQ41_14925, DDQ41_17585.
- dUMP => Deoxyuridine. dUMP + H2O <=> Deoxyuridine + Orthophosphate (R02102, EC 3.1.3.5). Catalysed by 5'-nucleotidase: DDQ41_14355; 5'-nucleotidase: DDQ41_07765.
- Deoxyuridine <=> Uracil. Deoxyuridine + Orthophosphate <=> Uracil + 2-Deoxy-D-ribose 1-phosphate (R02484, EC 2.4.2.4). Catalysed by thymidine phosphorylase: DDQ41_21670.
- dTMP => Thymidine. dTMP + H2O <=> Thymidine + Orthophosphate (R01569, EC 3.1.3.5). Catalysed by 5'-nucleotidase: DDQ41_14355; 5'-nucleotidase: DDQ41_07765.
- Thymidine <=> Thymine + 2-Deoxy-D-ribose 1-phosphate. Thymidine + Orthophosphate <=> Thymine + 2-Deoxy-D-ribose 1-phosphate (R01570, EC 2.4.2.4). Catalysed by thymidine phosphorylase: DDQ41_21670.
- dTTP => dTMP. dTTP + H2O <=> dTMP + Diphosphate (R11323, EC 3.6.1.-). Catalysed by nucleoside triphosphate pyrophosphatase: DDQ41_21830.
- UTP => UMP. UTP + H2O <=> UMP + Diphosphate (R00662, EC 3.6.1.-). Catalysed by nucleoside triphosphate pyrophosphatase: DDQ41_21830.
- CTP => CMP. CTP + H2O <=> CMP + Diphosphate (R00515, EC 3.6.1.-). Catalysed by nucleoside triphosphate pyrophosphatase: DDQ41_21830.
- Cytosine => Uracil. Cytosine + H2O <=> Uracil + Ammonia (R00974, EC 3.5.4.1). Catalysed by cytosine/creatinine deaminase: DDQ41_18725.
- Cytidine => CMP. ATP + Cytidine <=> ADP + CMP (R00513, EC 2.7.1.48). Catalysed by uridine kinase: DDQ41_21755.
- CMP => Cytidine. CMP + H2O <=> Cytidine + Orthophosphate (R00511, EC 3.1.3.5). Catalysed by 5'-nucleotidase: DDQ41_14355; 5'-nucleotidase: DDQ41_07765.
- Cytidine => CMP. UTP + Cytidine <=> UDP + CMP (R00516). Catalysed by uridine kinase: DDQ41_21755.
- CMP <=> CDP. ATP + CMP <=> ADP + CDP (R00512, EC 2.7.4.25). Catalysed by CMP/dCMP kinase: DDQ41_05175.
- dCMP => Deoxycytidine. dCMP + H2O <=> Deoxycytidine + Orthophosphate (R01664, EC 3.1.3.5). Catalysed by 5'-nucleotidase: DDQ41_14355; 5'-nucleotidase: DDQ41_07765.
- dCMP <=> dCDP. ATP + dCMP <=> ADP + dCDP (R01665, EC 2.7.4.25). Catalysed by CMP/dCMP kinase: DDQ41_05175.
- 2'-Deoxy-5-hydroxymethylcytidine-5'-diphosphate => 2'-Deoxy-5-hydroxymethylcytidine-5'-triphosphate. 2'-Deoxy-5-hydroxymethylcytidine-5'-diphosphate + ATP <=> 2'-Deoxy-5-hydroxymethylcytidine-5'-triphosphate + ADP (R00139, EC 2.7.4.6). Catalysed by nucleoside-diphosphate kinase: DDQ41_06710, DDQ41_12355.
- Deoxycytidine => Deoxyuridine. Deoxycytidine + H2O <=> Deoxyuridine + Ammonia (R02485, EC 3.5.4.5). Catalysed by cytidine deaminase: DDQ41_21665.
- dCTP => dUTP. dCTP + H2O <=> dUTP + Ammonia (R02325, EC 3.5.4.13). Catalysed by dCTP deaminase: DDQ41_16920.
- Cytidine => CMP. GTP + Cytidine <=> GDP + CMP (R00517, EC 2.7.1.48). Catalysed by uridine kinase: DDQ41_21755.
- Cytidine => CMP. dATP + Cytidine <=> dADP + CMP (R01548). Catalysed by uridine kinase: DDQ41_21755.
- Cytidine => Uridine. Cytidine + H2O <=> Uridine + Ammonia (R01878, EC 3.5.4.5). Catalysed by cytidine deaminase: DDQ41_21665.
- Cytidine => CMP. dGTP + Cytidine <=> dGDP + CMP (R02091). Catalysed by uridine kinase: DDQ41_21755.
- Cytidine => CMP. dCTP + Cytidine <=> dCDP + CMP (R02371). Catalysed by uridine kinase: DDQ41_21755.
- Cytidine => CMP. dUTP + Cytidine <=> dUDP + CMP (R02372). Catalysed by uridine kinase: DDQ41_21755.
- 5-Methylcytosine => Thymine. 5-Methylcytosine + H2O <=> Thymine + Ammonia (R01411, EC 3.5.4.1). Catalysed by cytosine/creatinine deaminase: DDQ41_18725.
- 2',3'-Cyclic UMP => 3'-UMP. 2',3'-Cyclic UMP + H2O <=> 3'-UMP (R03538, EC 3.1.4.16). Catalysed by 2',3'-cyclic-nucleotide 2'-phosphodiesterase / 3'-nucleotidase: DDQ41_02625.
- 3'-UMP => Uridine. 3'-UMP + H2O <=> Uridine + Orthophosphate (R01877, EC 3.1.3.6). Catalysed by 2',3'-cyclic-nucleotide 2'-phosphodiesterase / 3'-nucleotidase: DDQ41_02625.
- 2',3'-Cyclic CMP => 3'-CMP. 2',3'-Cyclic CMP + H2O <=> 3'-CMP (R03929, EC 3.1.4.16). Catalysed by 2',3'-cyclic-nucleotide 2'-phosphodiesterase / 3'-nucleotidase: DDQ41_02625.
- 3'-CMP => Cytidine. 3'-CMP + H2O <=> Cytidine + Orthophosphate (R02370, EC 3.1.3.6). Catalysed by 2',3'-cyclic-nucleotide 2'-phosphodiesterase / 3'-nucleotidase: DDQ41_02625.

Compounds on the reference map, across all species
UDP; DNA; RNA; CMP; CTP; L-Glutamine; UTP; Urea; beta-Alanine; UMP; Uracil; CDP; 5-Phospho-alpha-D-ribose 1-diphosphate; Carbamoyl phosphate; Thymine; Thymidine; 3-Oxopropanoate; dCMP; Orotate; Uridine; (S)-Dihydroorotate; dTDP; dTMP; dUMP; Cytosine; Malonate; 5,6-Dihydrouracil; N-Carbamoyl-L-aspartate; dCTP; dTTP; dUTP; Cytidine; Deoxyuridine; 2-Deoxy-D-ribose 1-phosphate; dCDP; Barbiturate; Deoxycytidine; 3',5'-Cyclic CMP; 3-Hydroxypropanoate; Orotidine 5'-phosphate; Pseudouridine 5'-phosphate; (R)-3-Amino-2-methylpropanoate; dUDP; 3'-UMP; Carbamate; Pseudouridine; Methylmalonate; 2',3'-Cyclic CMP; 2',3'-Cyclic UMP; 5-Methylcytosine; 3-Ureidopropionate; 5-Hydroxymethyldeoxycytidylate; 5-Methylbarbiturate; 3'-CMP; P1,P4-Bis(5'-uridyl) tetraphosphate; 2'-Deoxy-5-hydroxymethylcytidine-5'-diphosphate; 2'-Deoxy-5-hydroxymethylcytidine-5'-triphosphate; 3-Oxo-3-ureidopropanoate; (Z)-3-Ureidoacrylate peracid; (Z)-3-Peroxyaminoacrylate; Aminoacrylate; Ureidoacrylate; 3-Oxo-3-ureidoisobutyrate; (R)-5,6-Dihydrothymine; (R)-3-Ureidoisobutyrate; 3',5'-Cyclic UMP

Modules complete in this genome
- Pyrimidine ribonucleotide biosynthesis, UMP => UDP/UTP,CDP/CTP (M00052)
- Deoxyribonucleotide biosynthesis, ADP/GDP/CDP/UDP => dATP/dGTP/dCTP/dUTP (M00053)
- Pyrimidine deoxyribonucleotide biosynthesis, UDP => dTTP (M00938)

Related pathways
- Pentose phosphate pathway; Arginine biosynthesis; Alanine, aspartate and glutamate metabolism; Valine, leucine and isoleucine degradation; beta-Alanine metabolism
